ATP biosynthesis

Organism: Spirodela polyrhiza
Source: SpirodelaCyc enzyme list, placed on PMN pathways by enzyme name (computationally predicted pathway/genome database)

Identifier: PWY-7980
Pathway class: Generation of Precursor Metabolites and Energy
Linked pathways: ATP -> adenosine deoxyribonucleotides de novo biosynthesis II; ADP -> adenosine ribonucleotides de novo biosynthesis
Evidence in the reference record: experimental

Reaction steps:
1. ADP [in] + phosphate [in] + 4 H+ [out] <=> ATP [in] + H2O [in] + 3 H+ [in] (EC 7.1.2.2; ATPSYN-RXN; location: inner membrane (sensu Gram-negative Bacteria))
   enzyme: ATP synthase, encoded by SPIPO29G0023100, SPIPO0G0114800, SPIPO23G0038000, SPIPO5G0068300, SPIPO18G0029400, SPIPO8G0009000, SPIPO8G0005800, SPIPO8G0060300, SPIPO19G0025000, SPIPO10G0011500, SPIPO6G0016700, SPIPO31G0003300, SPIPO3G0008200, SPIPO11G0053800, SPIPO26G0010800, SPIPO15G0006500

Genes (16): SPIPO29G0023100, SPIPO0G0114800, SPIPO23G0038000, SPIPO5G0068300, SPIPO18G0029400, SPIPO8G0009000, SPIPO8G0005800, SPIPO8G0060300, SPIPO19G0025000, SPIPO10G0011500, SPIPO6G0016700, SPIPO31G0003300, SPIPO3G0008200, SPIPO11G0053800, SPIPO26G0010800, SPIPO15G0006500
